Target: OR8B8
Organism: Homo sapiens
Evidence: text mining, prediction, high-throughput screens or automatic expansion of pathway diagrams; not curated as such by hand
Identifier: Q15620
Protein name: Olfactory receptor 8B8

Text-mined or predicted regulation:
- Transcription factors without a cited paper, each regulates transcription of OR8B8: RUNX1 [PAZAR, DoRothEA confidence D]

Intercellular roles and location: cell surface, extracellular, plasma membrane, plasma membrane transmembrane, receptor, transmembrane